1,6-anhydro-N-acetylmuramate degradation in Aquipseudomonas alcaligenes NBRC 14159

Class: Amino-sugar metabolism. Proteins placed by automatic annotation (unreviewed entries).

Member: anhydro-N-acetylmuramic acid kinase (EC 2.7.1.170). Genes: anmK (PA6_037_00030, U2ZSH1)
  1,6-anhydro-N-acetyl-beta-muramate + ATP + H2O = N-acetyl-D-muramate 6-phosphate + ADP + H(+) [RHEA:24952]
